Glycogen biosynthesis in Shuttleworthella satelles DSM 14600

Class: Glycan biosynthesis. Proteins placed by automatic annotation (unreviewed entries).

Member: glucose-1-phosphate adenylyltransferase (EC 2.7.7.27). Genes: glgC (GCWU000342_00774, C4G9W9)
  alpha-D-glucose 1-phosphate + ATP + H(+) = ADP-alpha-D-glucose + diphosphate [RHEA:12120]
Member: starch synthase (EC 2.4.1.21). Genes: glgA (GCWU000342_00772, C4G9W7)
  [(1->4)-alpha-D-glucosyl](n) + ADP-alpha-D-glucose = [(1->4)-alpha-D-glucosyl](n+1) + ADP + H(+) [RHEA:18189]
Other members. Genes: glgB (GCWU000342_00775, C4G9X0)
